phaeogem Halopteris paniculata: L-lysine biosynthesis VI
Organism: Halopteris paniculata
6 reactions and 14 genes.

1. L-Aspartate-4-semialdehyde:NADP+ oxidoreductase (phosphorylating) (ASPARTATE-SEMIALDEHYDE-DEHYDROGENASE-RXN)
   L-aspartate 4-semialdehyde + phosphate + NADP+ ⇌ L-aspartyl-4-phosphate + NADPH + H+  (cytosol)
   Genes: H_paniculata_contig2387_6453_1

2. ATP:L-aspartate 4-phosphotransferase (ASPARTATEKIN-RXN)
   L-aspartate + ATP → L-aspartyl-4-phosphate + ADP  (cytosol)
   Genes: (H_paniculata_contig66979_14591_1) or (H_paniculata_contig1457_2738_1) or (H_paniculata_contig1561_3262_1) or (H_paniculata_contig8071_16079_1)

3. LL-2,6-Diaminoheptanedioate 2-epimerase (DIAMINOPIMEPIM-RXN)
   L,L-diaminopimelate ⇌ meso-diaminopimelate  (cytosol)
   Genes: (H_paniculata_contig7316_15287_1 and H_paniculata_contig38727_10117_1) or (H_paniculata_contig7316_15287_1) or (H_paniculata_contig38727_10117_1)

4. meso-2,6-Diaminoheptanedioate carboxy-lyase (DIAMINOPIMDECARB-RXN)
   meso-diaminopimelate + H+ → L-lysine + CO2  (cytosol)
   Genes: (H_paniculata_contig116_1030_1) or (H_paniculata_contig16585_3734_1)

5. L-Aspartate-4-semialdehyde hydro-lyase (adding pyruvate and (DIHYDRODIPICSYN-RXN)
   pyruvate + L-aspartate 4-semialdehyde → (2S,4S)-4-hydroxy-2,3,4,5-tetrahydrodipicolinate + H2O + H+  (cytosol)
   Genes: (H_paniculata_contig25870_7053_1) or (H_paniculata_contig4610_11524_1) or (H_paniculata_contig22761_6063_1 and H_paniculata_contig25870_7053_1 and H_paniculata_contig49968_12210_1) or (H_paniculata_contig22761_6063_1 and H_paniculata_contig49968_12210_1) or (H_paniculata_contig22761_6063_1) or (H_paniculata_contig49968_12210_1)

6. LL-2,6-diaminoheptanedioate:2-oxoglutarate aminotransferase (RXN-7737)
   L,L-diaminopimelate + 2-oxoglutarate ⇌ (S)-2,3,4,5-tetrahydrodipicolinate + L-glutamate + H2O + H+  (cytosol)
   Genes: H_paniculata_contig1486_2896_1